# Galactose metabolism - Desulforapulum autotrophicum
KEGG pathway dat00052
Organism: Desulforapulum autotrophicum (Prokaryotes > Bacteria > Thermodesulfobacteriota > Desulforapulum)
Projected from a reference pathway through KEGG orthologs, so not all of it need apply to this organism.
Class: Metabolism > Carbohydrate metabolism

UDP-Galf biosynthesis, UDP-Glc => UDP-Galf (module M01004, complete in this genome)
Step 1: UDP-glucose <=> UDP-alpha-D-galactose (R00291, EC 5.1.3.2). Catalysed by UDP-glucose 4-epimerase: galE1 (HRM2_26870).
Step 2: UDP-alpha-D-galactose <=> UDP-alpha-D-galactofuranose (R00505, EC 5.4.99.9). Catalysed by UDP-galactopyranose mutase: HRM2_29810.

Further reactions
  alpha-D-Galactose 1-phosphate + UDP-glucose <=> UDP-alpha-D-galactose + D-Glucose 1-phosphate. UDP-glucose + alpha-D-Galactose 1-phosphate <=> D-Glucose 1-phosphate + UDP-alpha-D-galactose (R00955, EC 2.7.7.12). Catalysed by UDPglucose--hexose-1-phosphate uridylyltransferase: galT (HRM2_09810).
  D-Tagatose 6-phosphate <=> D-Tagatose 1,6-bisphosphate. D-Tagatose 6-phosphate + ATP <=> D-Tagatose 1,6-bisphosphate + ADP (R03236, EC 2.7.1.11). Catalysed by 6-phosphofructokinase 1: HRM2_22130; 6-phosphofructokinase 2: pfkB1 (HRM2_08650); ATP-dependent phosphofructokinase / diphosphate-dependent phosphofructokinase: pfkA2 (HRM2_38050).
  D-Tagatose 6-phosphate <=> D-Tagatose 1,6-bisphosphate. CTP + D-Tagatose 6-phosphate <=> CDP + D-Tagatose 1,6-bisphosphate (R03237, EC 2.7.1.11). Catalysed by 6-phosphofructokinase 1: HRM2_22130; 6-phosphofructokinase 2: pfkB1.
  D-Tagatose 6-phosphate <=> D-Tagatose 1,6-bisphosphate. UTP + D-Tagatose 6-phosphate <=> UDP + D-Tagatose 1,6-bisphosphate (R03238, EC 2.7.1.11). Catalysed by 6-phosphofructokinase 1: HRM2_22130; 6-phosphofructokinase 2: pfkB1.
  D-Tagatose 6-phosphate <=> D-Tagatose 1,6-bisphosphate. ITP + D-Tagatose 6-phosphate <=> IDP + D-Tagatose 1,6-bisphosphate (R03239, EC 2.7.1.11). Catalysed by 6-phosphofructokinase 1: HRM2_22130; 6-phosphofructokinase 2: pfkB1.
  alpha-D-Glucose <=> alpha-D-Glucose 6-phosphate. ATP + alpha-D-Glucose <=> ADP + alpha-D-Glucose 6-phosphate (R01786, EC 2.7.1.2). Catalysed by glucokinase: glk (HRM2_32390).
  D-Glucose 1-phosphate <=> UDP-glucose. UTP + D-Glucose 1-phosphate <=> Diphosphate + UDP-glucose (R00289, EC 2.7.7.9). Catalysed by UTP--glucose-1-phosphate uridylyltransferase: gtaB (HRM2_42540).
  D-Glucose 1-phosphate <=> alpha-D-Glucose 6-phosphate (R00959, EC 5.4.2.2). Catalysed by phosphoglucomutase: pgm (HRM2_08690); phosphomannomutase / phosphoglucomutase: algC (HRM2_40580).

Modules complete in this genome
  UDP-Galf biosynthesis, UDP-Glc => UDP-Galf (M01004)
